Organism: Utricularia gibba
Source: MapMan bin assignment (PLAZA 5.0)

Catalyst (15):
unitig_0.g142, unitig_0.g2292, unitig_21.g20014, unitig_21.g20495, unitig_22.g5188, unitig_26.g10208, unitig_26.g9257, unitig_60.g25821, unitig_699.g19438, unitig_747.g21221, unitig_747.g21392, unitig_747.g21796, unitig_748.g7531, unitig_8.g2898, unitig_899.g15558

Catalyst (19):
unitig_0.g410, unitig_26.g8871, unitig_26.g9094, unitig_46.g18027, unitig_52.g17757, unitig_578.g16716, unitig_61.g26077, unitig_61.g26155, unitig_62.g23629, unitig_70.g32541, unitig_746.g26596, unitig_747.g21822, unitig_747.g21898, unitig_749.g13333, unitig_749.g14327, unitig_8.g4124, unitig_8.g4982, unitig_899.g15400, unitig_899.g15401

Nascent polypeptide chaperone (1):
unitig_22.g6170

Peptidyl-prolyl isomerase (4):
unitig_62.g23875, unitig_0.g45, unitig_748.g7812, unitig_699.g19711

MapMan bin: Protein modification > protein folding
Identifier: 18.13
Parent bin: Protein modification
Child terms with annotated genes: Protein modification > protein folding > protein folding catalyst (Cyclophilin) (15); Protein modification > protein folding > protein folding catalyst (FKBP) (19); Protein modification > protein folding > nascent polypeptide chaperone (TF) (1); Protein modification > protein folding > peptidyl-prolyl isomerase (Parvulin) (4)
